One subsystem of EMBL GEMs Paracoccus zeaxanthinifaciens ATCC 21588, a genome-scale metabolic model of Paracoccus zeaxanthinifaciens ATCC 21588: 6 reactions and 6 genes.
The model file names no subsystems; reactions are grouped by the subsystem or pathway that their identifiers have in BiGG, VMH, KEGG or MetaCyc, so a group may be only a fragment of its pathway.

reaction | equation | compartment | EC | gene rule | PMID
Lysine oxygenase | L-Lysine + O2 → CO2 + H+ + H2O + 5-Aminopentanamide | cytosol | 1.13.12.2 | WP_022706223.1 | -
APENTAMAH | H2O + 5-Aminopentanamide → 5-Aminopentanoate + Ammonia | cytosol | 3.5.1.30 | - | -
5-aminopentanoate:2-oxoglutarate aminotransferase | 2-Oxoglutarate + 5-Aminopentanoate ⇌ L-Glutamate + 5-Oxopentanoate | cytosol | 2.6.1.48 | - | -
Glutarate-semialdehyde:NAD+ oxidoreductase | H2O + Nicotinamide adenine dinucleotide + 5-Oxopentanoate → 2 H+ + Nicotinamide adenine dinucleotide - reduced + Glutarate | cytosol | 1.2.1.20 | WP_022705908.1 or WP_022706179.1 or WP_022706891.1 | -
Glutaryl-CoA synthetase | ATP + Coenzyme A + Glutarate → ADP + Phosphate + Glutaryl-CoA | cytosol | 6.2.1.6 | WP_022708406.1 | -
Glutaryl-CoA dehydrogenase (citosol) | Flavin adenine dinucleotide oxidized + H+ + Glutaryl-CoA → Crotonoyl-CoA + CO2 + Flavin adenine dinucleotide reduced | cytosol | 1.3.99.7 | WP_022706930.1 | -

Subsystem: Lysine metabolism